Oxidative phosphorylation - Mercurialis annua (annual mercury)
KEGG pathway mean00190
Organism: Mercurialis annua (annual mercury) (Eukaryotes > Plants > Eudicots > Spurge family)
The steps and any description are KEGG's general ones. This genome's genes are matched to them by orthology.
Only part of this genome's gene assignments is listed here.
Class: Metabolism > Energy metabolism

Reactions:
* Succinate + Quinone => Fumarate + Hydroquinone. Quinone + Succinate <=> Hydroquinone + Fumarate (R02164, EC 1.3.5.1). Catalysed by succinate dehydrogenase (ubiquinone) flavoprotein subunit: 126679895; succinate dehydrogenase (ubiquinone) iron-sulfur subunit: 126656729, 126682845.
* Ubiquinone + NADH + H+ => Ubiquinol + NAD+. Ubiquinone + NADH + H+ + 4 H+ <=> Ubiquinol + NAD+ + 4 H+ (R11945, EC 7.1.1.2). Catalysed by NADH-ubiquinone oxidoreductase chain 1: 126667523; NADH-ubiquinone oxidoreductase chain 2: 126655377; NADH-ubiquinone oxidoreductase chain 4L: 126660888, 126669527; NADH-ubiquinone oxidoreductase chain 6: 126667522; NADH dehydrogenase (ubiquinone) Fe-S protein 1: 126678763; NADH dehydrogenase (ubiquinone) Fe-S protein 2: 126667518; NADH dehydrogenase (ubiquinone) Fe-S protein 3: 126676606, 126680747; NADH dehydrogenase (ubiquinone) Fe-S protein 7: 126670067; NADH dehydrogenase (ubiquinone) Fe-S protein 8: 126683406; NADH dehydrogenase (ubiquinone) flavoprotein 1: 126657765; NADH dehydrogenase (ubiquinone) flavoprotein 2: 126687185; NAD(P)H-quinone oxidoreductase subunit 2: 126664390, 126666007, 126666057, 126668229; NAD(P)H-quinone oxidoreductase subunit 3: 126668241; NAD(P)H-quinone oxidoreductase subunit 4: 126666015, 126668175; NAD(P)H-quinone oxidoreductase subunit 5: 126664384, 126666058; NAD(P)H-quinone oxidoreductase subunit 6: 126660267; NAD(P)H-quinone oxidoreductase subunit J: 126665992, 126682486, 130015720; NAD(P)H-quinone oxidoreductase subunit K: 126653705, 126665989, 126682485.
* Ubiquinone + Succinate <=> Ubiquinol + Fumarate (R13223, EC 1.3.5.1). Catalysed by succinate dehydrogenase (ubiquinone) flavoprotein subunit: 126679895; succinate dehydrogenase (ubiquinone) iron-sulfur subunit: 126656729, 126682845.

Other genes on the map:
* 126673313: cytochrome b-c1 complex subunit Rieske-4, mitochondrial-like [K00411; EC 7.1.1.8]
* 126682545: cytochrome b-c1 complex subunit Rieske-4, mitochondrial-like [K00411; EC 7.1.1.8]
* 126666334: ubiquinol-cytochrome c reductase subunit 6 [K00416]
* 126654038: ubiquinol-cytochrome c reductase subunit 9 [K00419]
* 126660422: soluble inorganic pyrophosphatase 4-like isoform X1 [K01507; EC 3.6.1.1]
* 126661247: soluble inorganic pyrophosphatase 6, chloroplastic [K01507; EC 3.6.1.1]
* 126679393: soluble inorganic pyrophosphatase PPA1-like [K01507; EC 3.6.1.1]
* 126688360: soluble inorganic pyrophosphatase 1 [K01507; EC 3.6.1.1]
* 126653658: plasma membrane ATPase 1 [K01535; EC 7.1.2.1]
* 126663278: ATPase 8, plasma membrane-type [K01535; EC 7.1.2.1]
* 126668041: plasma membrane ATPase 4 isoform X1 [K01535; EC 7.1.2.1]
* 126670136: plasma membrane ATPase 4-like isoform X1 [K01535; EC 7.1.2.1]
* 126675230: ATPase 4, plasma membrane-type [K01535; EC 7.1.2.1]
* 126678057: ATPase 11, plasma membrane-type-like [K01535; EC 7.1.2.1]
* 126682463: ATPase 9, plasma membrane-type [K01535; EC 7.1.2.1]
* 126682623: ATPase 10, plasma membrane-type-like isoform X1 [K01535; EC 7.1.2.1]
* 126664692: F-type H+-transporting ATPase subunit a [K02108]
* 130015008: ATP synthase subunit b, chloroplastic-like [K02109]
* 130015172: putative ATP synthase protein YMF19 [K02109]
* 126664693: F-type H+-transporting ATPase subunit c [K02110]
* 126664691: ATP synthase subunit alpha, chloroplastic [K02111; EC 7.1.2.2, 7.2.2.1]
* 126668250: ATP synthase subunit alpha, chloroplastic-like [K02111; EC 7.1.2.2, 7.2.2.1]
* 126653698: ATP synthase subunit beta, chloroplastic-like [K02112; EC 7.1.2.2, 7.2.2.1]
* 126665983: ATP synthase subunit beta, chloroplastic [K02112; EC 7.1.2.2, 7.2.2.1]
* 126653890: ATP synthase delta chain, chloroplastic [K02113]
* 126667168: F-type H+-transporting ATPase subunit epsilon [K02114]
* 126669433: ATP synthase gamma chain, chloroplastic-like [K02115]
* 126683416: ATP synthase gamma chain, chloroplastic [K02115]
* 126669372: F-type H+-transporting ATPase subunit alpha [K02132]
* 126674740: ATP synthase subunit beta, mitochondrial [K02133; EC 7.1.2.2]
* 126673439: F-type H+-transporting ATPase subunit delta [K02134]
* 126656361: ATP synthase subunit epsilon, mitochondrial-like [K02135]
* 126677737: F-type H+-transporting ATPase subunit gamma [K02136]
* 126678098: F-type H+-transporting ATPase subunit O [K02137]
* 126665576: F-type H+-transporting ATPase subunit d [K02138]
* 126668016: F-type H+-transporting ATPase subunit g [K02140]
* 126673673: V-type H+-transporting ATPase subunit H [K02144]
* 126671902: V-type proton ATPase catalytic subunit A [K02145; EC 7.1.2.2]
* 126674100: V-type H+-transporting ATPase subunit d [K02146]
* 126680552: V-type proton ATPase subunit B 2 [K02147]
* 126682644: V-type H+-transporting ATPase subunit C [K02148]
* 126678957: V-type H+-transporting ATPase subunit D [K02149]
* 126678907: V-type H+-transporting ATPase subunit E [K02150]
* 126666672: V-type H+-transporting ATPase subunit e [K02153]
* 126667511: intron-encoded DNA endonuclease aI4-like [K02256; EC 7.1.1.9]
* 126668381: intron-encoded DNA endonuclease aI4-like [K02256; EC 7.1.1.9]
* 126668383: cytochrome c oxidase subunit 1-like [K02256; EC 7.1.1.9]
* 126668402: cytochrome c oxidase subunit 1 [K02256; EC 7.1.1.9]
* 126671780: protoheme IX farnesyltransferase, mitochondrial [K02257; EC 2.5.1.141]
* 126683146: cytochrome c oxidase assembly protein subunit 11 [K02258]
* 126654166: cytochrome c oxidase assembly protein COX15 [K02259; EC 1.17.99.9]
* 126670771: cytochrome c oxidase assembly protein subunit 17 [K02260]
* 126669030: cytochrome c oxidase subunit 3 [K02262]
* 126682457: cytochrome c oxidase subunit 5b [K02265]
* 126654480: cytochrome c oxidase subunit 6a [K02266]
* 126670606: cytochrome c oxidase subunit 6b-2 [K02267]
* 126665106: V-type H+-transporting ATPase 21kDa proteolipid subunit [K03661]
* 126653626: internal alternative NAD(P)H-ubiquinone oxidoreductase A1, mitochondrial isoform X1 [K03885; EC 1.6.5.9]
* 126655565: external alternative NAD(P)H-ubiquinone oxidoreductase B1, mitochondrial-like [K03885; EC 1.6.5.9]
* 126655566: external alternative NAD(P)H-ubiquinone oxidoreductase B2, mitochondrial-like [K03885; EC 1.6.5.9]
* 126655568: external alternative NAD(P)H-ubiquinone oxidoreductase B4, mitochondrial-like [K03885; EC 1.6.5.9]
* 126664540: internal alternative NAD(P)H-ubiquinone oxidoreductase A1, mitochondrial-like [K03885; EC 1.6.5.9]
* 126664707: external alternative NAD(P)H-ubiquinone oxidoreductase B3, mitochondrial-like [K03885; EC 1.6.5.9]
* 126686591: NADH dehydrogenase (ubiquinone) Fe-S protein 5 [K03938]
* 126671156: NADH dehydrogenase (ubiquinone) Fe-S protein 6 [K03939]
* 126674465: NADH dehydrogenase (ubiquinone) 1 alpha subcomplex subunit 5 [K03949]
* 126682175: NADH dehydrogenase (ubiquinone) 1 alpha subcomplex subunit 6 [K03950]
* 126669469: NADH dehydrogenase (ubiquinone) 1 alpha subcomplex subunit 8 [K03952]
* 126656347: NADH dehydrogenase (ubiquinone) 1 alpha subcomplex subunit 9 [K03953]
* 126683316: NADH dehydrogenase (ubiquinone) 1 beta subcomplex subunit 7 [K03963]
* 126680235: NADH dehydrogenase (ubiquinone) 1 beta subcomplex subunit 9 [K03965]
* 126688112: NADH dehydrogenase (ubiquinone) 1 beta subcomplex subunit 10 [K03966]
* 126674906: cytochrome c-like [K08738]
* 126675308: NADH dehydrogenase (ubiquinone) 1 alpha subcomplex subunit 12 [K11352]
* 126669958: NADH dehydrogenase (ubiquinone) 1 alpha subcomplex subunit 13 [K11353]

Modules complete in this genome:
* NADH dehydrogenase (ubiquinone) Fe-S protein/flavoprotein complex, mitochondria (M00143)
* F-type ATPase, prokaryotes and chloroplasts (M00157)
